Clade-specific metabolism > Brassicaceae > glucosinolate biosynthesis > secondary modifications > benzoyl-CoA ligase (BZO1)
Secale cereale, MapMan bin assignment (PLAZA 5.0)

Identifier: 30.1.1.10.5
Parent bin: Clade-specific metabolism > Brassicaceae > glucosinolate biosynthesis > secondary modifications

Genes assigned to this bin (6):
- GWHGASIY028030
- GWHGASIY029151
- GWHGASIY003570
- GWHGASIY027900
- GWHGASIY012135
- GWHGASIY027958
